Phospholipid biosynthesis in Bergeyella cardium HPQL

Genome GCF_009914665.1 (Bacteroidota); 5 of 8 orthologous groups present.

- PlsC, 1-acyl-sn-glycerol-3-phosphate acyltransferase (COG0204; EC 2.3.1.51): DBX24_RS03615 (WP_120488334.1, 268 aa), DBX24_RS07550 (WP_160224467.1, 242 aa), DBX24_RS08440 (WP_160224575.1, 190 aa)
  a 1-acyl-sn-glycero-3-phosphate + an acyl-CoA = a 1,2-diacyl-sn-glycero-3-phosphate + CoA
- CdsA, CDP-diglyceride synthetase (COG0575; EC 2.7.7.41): DBX24_RS04205 (WP_120488233.1, 287 aa)
  a 1,2-diacyl-sn-glycero-3-phosphate + CTP + H(+) = a CDP-1,2-diacyl-sn-glycerol + diphosphate
- Cls, Phosphatidylserine/phosphatidylglycerophosphate/cardiolipin synthase (COG1502; EC 2.7.8.8): DBX24_RS08910 (WP_120488983.1, 257 aa)
  a CDP-1,2-diacyl-sn-glycerol + L-serine = a 1,2-diacyl-sn-glycero-3-phospho-L-serine + CMP + H(+)
- Psd, Phosphatidylserine decarboxylase (COG0688; EC 4.1.1.65): DBX24_RS04210 (WP_120488232.1, 218 aa)
  a 1,2-diacyl-sn-glycero-3-phospho-L-serine + H(+) = a 1,2-diacyl-sn-glycero-3-phosphoethanolamine + CO2
- PgpB, Membrane-associated phospholipid phosphatase (COG0671; EC 3.1.3.27): DBX24_RS00590 (WP_160223641.1, 245 aa), DBX24_RS08090 (WP_160224536.1, 190 aa)
  a 1,2-diacyl-sn-glycero-3-phospho-(1'-sn-glycero-3'-phosphate) + H2O = a 1,2-diacyl-sn-glycero-3-phospho-(1'-sn-glycerol) + phosphate
Not found in this genome: PlsB (COG2937), PgsA (COG0558), PgpA (COG1267)
